Organism: Pontibacter korlensis. Proteins placed by automatic annotation (unreviewed entries).

Sub-pathway: GDP-L-fucose from GDP-alpha-D-mannose
Step 2 of 2: GDP-L-fucose synthase (EC 1.1.1.271). Genes: fcl (PKOR_00680, A0A0E3ZBQ1), fcl (PKOR_18860, A0A0E3ZG98)
  GDP-beta-L-fucose + NADP(+) = GDP-4-dehydro-alpha-D-rhamnose + NADPH + H(+) [RHEA:18885]

Pathway: GDP-L-fucose biosynthesis via de novo pathway (nucleotide-sugar biosynthesis) in Pontibacter korlensis.
